Organism: Notoacmeibacter marinus. Proteins placed by automatic annotation (unreviewed entries).

Sub-pathway: phosphatidylethanolamine from CDP-diacylglycerol
Step 2 of 2: phosphatidylserine decarboxylase (EC 4.1.1.65). Genes: psd (B7H23_14300, A0A231UTW6)
  a 1,2-diacyl-sn-glycero-3-phospho-L-serine + H(+) = a 1,2-diacyl-sn-glycero-3-phosphoethanolamine + CO2 [RHEA:20828]

Pathway: phosphatidylethanolamine biosynthesis (phospholipid metabolism) in Notoacmeibacter marinus.
